A KEGG organism pathway
Organism: Glycocaulis alkaliphilus (Prokaryotes > Bacteria > Alphaproteobacteria > Glycocaulis)
Projected from a reference pathway through KEGG orthologs, so not all of it need apply to this organism.
Only part of this genome's gene assignments is listed here.

## Reactions
* UDP-glucose <=> UDP-glucuronate. UDP-glucose + H2O + 2 NAD+ <=> UDP-glucuronate + 2 NADH + 2 H+ (R00286, EC 1.1.1.22). Catalysed by UDPglucose 6-dehydrogenase: X907_0203, X907_0549.
* D-Glucose 1-phosphate => UDP-glucose. UTP + D-Glucose 1-phosphate <=> Diphosphate + UDP-glucose (R00289, EC 2.7.7.9). Catalysed by UTP--glucose-1-phosphate uridylyltransferase: X907_0507, X907_0548.
* D-Glucuronate <=> D-Fructuronate (R01482, EC 5.3.1.12). Catalysed by glucuronate isomerase: X907_1591.
* D-Fructuronate <=> D-Mannonate. D-Mannonate + NAD+ <=> D-Fructuronate + NADH + H+ (R02454, EC 1.1.1.57). Catalysed by fructuronate reductase: X907_1594.
* D-Galacturonate <=> D-Tagaturonate (R01983, EC 5.3.1.12). Catalysed by glucuronate isomerase: X907_1591.
* D-Altronate => 2-Dehydro-3-deoxy-D-gluconate. D-Altronate <=> 2-Dehydro-3-deoxy-D-gluconate + H2O (R01540, EC 4.2.1.7). Catalysed by altronate hydrolase: X907_1593.
* 5-Dehydro-4-deoxy-D-glucuronate <=> (4S)-4,6-Dihydroxy-2,5-dioxohexanoate (R04383, EC 5.3.1.17). Catalysed by 4-deoxy-L-threo-5-hexosulose-uronate ketol-isomerase: X907_1590.
* 2-Dehydro-3-deoxy-D-gluconate <=> (4S)-4,6-Dihydroxy-2,5-dioxohexanoate. 2-Dehydro-3-deoxy-D-gluconate + NAD+ <=> (4S)-4,6-Dihydroxy-2,5-dioxohexanoate + NADH + H+ (R01542, EC 1.1.1.127). Catalysed by 2-dehydro-3-deoxy-D-gluconate 5-dehydrogenase: X907_1589.
* D-Ribulose 5-phosphate <=> D-Xylulose 5-phosphate (R01529, EC 5.1.3.1). Catalysed by ribulose-phosphate 3-epimerase: X907_0328.

Name of this pathway: Pentose and glucuronate interconversions - Glycocaulis alkaliphilus
KEGG pathway gak00040
Class: Metabolism > Carbohydrate metabolism
